MapMan bin: Coenzyme metabolism > biotin biosynthesis > bifunctional diaminopelargonic acid (DAPA) aminotransferase and dethiobiotin synthetase
Species: Utricularia gibba
Database: MapMan bin assignment (PLAZA 5.0)
Identifier: 7.6.2
Parent bin: Coenzyme metabolism > biotin biosynthesis

Genes assigned to this bin (1):
- unitig_749.g14164
